Lipoprotein biosynthesis (N-acyl transfer) in Pseudoclavibacter chungangensis

Class: Protein modification. Proteins placed by automatic annotation (unreviewed entries).

Member: apolipoprotein N-acyltransferase (EC 2.3.1.269). Genes: lnt (F8O01_04430, A0A7J5C0C9)
  N-terminal S-1,2-diacyl-sn-glyceryl-L-cysteinyl-[lipoprotein] + a glycerophospholipid = N-acyl-S-1,2-diacyl-sn-glyceryl-L-cysteinyl-[lipoprotein] + a 2-acyl-sn-glycero-3-phospholipid + H(+) [RHEA:48228]
